Trehalose biosynthesis in Tripterygium wilfordii

Class: Glycan biosynthesis. Proteins placed by automatic annotation (unreviewed entries).

Member: trehalose-phosphatase (EC 3.1.3.12). Genes: HS088_TW20G00239 (A0A7J7C6V7), HS088_TW19G00675 (A0A7J7CA75), HS088_TW19G00842 (A0A7J7CBX6), HS088_TW18G00990 (A0A7J7CF06), HS088_TW16G00866 (A0A7J7CK18), HS088_TW13G00872 (A0A7J7CVL4), HS088_TW11G00279 (A0A7J7D1L2), HS088_TW07G01276 (A0A7J7DHG8), HS088_TW03G00141 (A0A7J7DTW9)
  alpha,alpha-trehalose 6-phosphate + H2O = alpha,alpha-trehalose + phosphate [RHEA:23420]
